# Protein translocation > nucleus > nucleocytoplasmic transport > nuclear pore complex (NPC) > central subcomplex > nucleoporin (NUP58)

Organism: Sorghum bicolor
Source: MapMan bin assignment (PLAZA 5.0)

Genes assigned to this bin (1):
- LOC110433043 (nuclear pore complex protein NUP58-like)

Identifier: 23.5.1.1.6.3
Parent bin: Protein translocation > nucleus > nucleocytoplasmic transport > nuclear pore complex (NPC) > central subcomplex
